Pathway: Caprolactam degradation - Bradyrhizobium commune
KEGG pathway bcou00930
Organism: Bradyrhizobium commune (Prokaryotes > Bacteria > Alphaproteobacteria > Bradyrhizobium)
Derived from the reference map by orthology, which does not show that the pathway is active here.
Class: Metabolism > Xenobiotics biodegradation and metabolism

[Reactions]
* Cyclohexanone => epsilon-Caprolactone. Cyclohexanone + Oxygen + NADPH + H+ <=> epsilon-Caprolactone + NADP+ + H2O (R02231, EC 1.14.13.22). Catalysed by cyclohexanone monooxygenase: IC761_24710.
* epsilon-Caprolactone => 6-Hydroxyhexanoic acid. epsilon-Caprolactone + H2O <=> 6-Hydroxyhexanoic acid (R03751, EC 3.1.1.17). Catalysed by gluconolactonase: IC761_24620, IC761_25235, IC761_08445, IC761_09835.
* Adipyl-CoA => 5-Carboxy-2-pentenoyl-CoA. Adipyl-CoA + FAD <=> 5-Carboxy-2-pentenoyl-CoA + FADH2 (R06943, EC 1.3.99.-). Catalysed by acyl-CoA dehydrogenase: IC761_22720.
* 5-Carboxy-2-pentenoyl-CoA => (3S)-3-Hydroxyadipyl-CoA. 5-Carboxy-2-pentenoyl-CoA + H2O <=> (3S)-3-Hydroxyadipyl-CoA (R06942, EC 4.2.1.17). Catalysed by enoyl-CoA hydratase: IC761_24260; 3-hydroxyacyl-CoA dehydrogenase / enoyl-CoA hydratase / 3-hydroxybutyryl-CoA epimerase: IC761_27185, IC761_34140.
* (3S)-3-Hydroxyadipyl-CoA => 3-Oxoadipyl-CoA. (3S)-3-Hydroxyadipyl-CoA + NAD+ <=> 3-Oxoadipyl-CoA + NADH + H+ (R06941, EC 1.1.1.35). Catalysed by 3-hydroxyacyl-CoA dehydrogenase / enoyl-CoA hydratase / 3-hydroxybutyryl-CoA epimerase: IC761_27185, IC761_34140.
* Cyclohexyl isocyanide => N-Cyclohexylformamide. N-Cyclohexylformamide <=> Cyclohexyl isocyanide + H2O (R05771, EC 4.2.1.103). Catalysed by cyclohexyl-isocyanide hydratase: IC761_28065, IC761_19915.
